Organism: Brassica rapa
Source: MapMan bin assignment (PLAZA 5.0)

Genes assigned to this bin (16):
BraA03t11497Z, BraA03t11498Z, BraA03t12017Z, BraA03t15654Z, BraA04t17902Z, BraA04t17903Z, BraA04t18542Z, BraA05t19167Z, BraA05t19168Z, BraA05t20596Z, BraA06t24879Z, BraA07t29949Z, BraA08t32090Z, BraA09t35711Z, BraA09t40374Z, BraA10t42316Z

MapMan bin: Protein homeostasis > ubiquitin-proteasome system > ubiquitin-fold protein conjugation > Cullin-based ubiquitylation complexes > CUL3-BTB E3 ubiquitin ligase complexes > BTB/POZ substrate adaptor activities > substrate adaptor (AHT)
Identifier: 19.2.2.8.2.2.7
Parent bin: Protein homeostasis > ubiquitin-proteasome system > ubiquitin-fold protein conjugation > Cullin-based ubiquitylation complexes > CUL3-BTB E3 ubiquitin ligase complexes > BTB/POZ substrate adaptor activities
